Organism: Neisseria wadsworthii 9715. Proteins placed by automatic annotation (unreviewed entries).

Member: 3-deoxy-8-phosphooctulonate synthase (EC 2.5.1.55). Genes: kdsA (HMPREF9370_0127, G4CM18)
  D-arabinose 5-phosphate + phosphoenolpyruvate + H2O = 3-deoxy-alpha-D-manno-2-octulosonate-8-phosphate + phosphate [RHEA:14053]

Pathway: lipopolysaccharide biosynthesis (bacterial outer membrane biogenesis) in Neisseria wadsworthii 9715.
